L-proline biosynthesis in Sphingobium amiense

Class: Amino-acid biosynthesis. Proteins placed by automatic annotation (unreviewed entries).

Sub-pathway: L-glutamate 5-semialdehyde from L-glutamate
Step 1 of 2: glutamate 5-kinase (EC 2.7.2.11). Genes: proB (SAMIE_1017820, A0A494W268)
  L-glutamate + ATP = L-glutamyl 5-phosphate + ADP [RHEA:14877]
Step 2 of 2: glutamate-5-semialdehyde dehydrogenase (EC 1.2.1.41). Genes: proA (SAMIE_1026480, A0A494W979)
  L-glutamate 5-semialdehyde + phosphate + NADP(+) = L-glutamyl 5-phosphate + NADPH + H(+) [RHEA:19541]

Sub-pathway: L-proline from L-glutamate 5-semialdehyde
Step 1 of 1: pyrroline-5-carboxylate reductase (EC 1.5.1.2). Genes: proC (SAMIE_1020270, A0A494W5C3)
  L-proline + NADP(+) = (S)-1-pyrroline-5-carboxylate + NADPH + 2 H(+) [RHEA:14109]
  L-proline + NAD(+) = (S)-1-pyrroline-5-carboxylate + NADH + 2 H(+) [RHEA:14105]
